# RNA biosynthesis > RNA polymerase II-dependent transcription > RNA polymerase-II phosphorylation/dephosphorylation > group-I phosphatase

Organism: Schrenkiella parvula
Source: MapMan bin assignment (PLAZA 5.0)

Genes assigned to this bin (2):
- Sp7g19780
- Sp6g40600

Identifier: 15.3.2.2
Parent bin: RNA biosynthesis > RNA polymerase II-dependent transcription > RNA polymerase-II phosphorylation/dephosphorylation
